Organism: Mycobacterium gordonae. Proteins placed by automatic annotation (unreviewed entries).

Other members. Genes: pafA (AWC08_18370, A0A0Q2UA10)

Pathway: protein pupylation (protein modification) in Mycobacterium gordonae.
